Organism: Cribrihabitans marinus. Proteins placed by automatic annotation (unreviewed entries).

Sub-pathway: UDP from UMP (UMPK route)
Step 1 of 1: UMP kinase (EC 2.7.4.22). Genes: pyrH (SAMN05444007_101184, A0A1H6QX10)
  UMP + ATP = UDP + ADP [RHEA:24400]

Sub-pathway: CTP from UDP
Step 2 of 2: CTP synthase (glutamine hydrolyzing) (EC 6.3.4.2). Genes: pyrG (SAMN05444007_102286, A0A1H6T9J9)
  UTP + L-glutamine + ATP + H2O = CTP + L-glutamate + ADP + phosphate + 2 H(+) [RHEA:26426]
  L-glutamine + H2O = L-glutamate + NH4(+) [RHEA:15889]
  UTP + NH4(+) + ATP = CTP + ADP + phosphate + 2 H(+) [RHEA:16597]

Pathway: CTP biosynthesis via de novo pathway (pyrimidine metabolism) in Cribrihabitans marinus.
